Organism: Gelidibacter sediminis. Proteins placed by automatic annotation (unreviewed entries).

Sub-pathway: chorismate from D-erythrose 4-phosphate and phosphoenolpyruvate
Step 3 of 7: 3-dehydroquinate dehydratase (EC 4.2.1.10). Genes: aroQ (BXY82_2291, A0A4R7PYZ8)
  3-dehydroquinate = 3-dehydroshikimate + H2O [RHEA:21096]
Step 5 of 7: shikimate kinase (EC 2.7.1.71). Genes: aroK (BXY82_2799, A0A4R7PJI4)
  shikimate + ATP = 3-phosphoshikimate + ADP + H(+) [RHEA:13121]
Step 6 of 7: 3-phosphoshikimate 1-carboxyvinyltransferase (EC 2.5.1.19). Genes: aroA (BXY82_1316, A0A4R7Q8A6)
  3-phosphoshikimate + phosphoenolpyruvate = 5-O-(1-carboxyvinyl)-3-phosphoshikimate + phosphate [RHEA:21256]
Step 7 of 7: chorismate synthase (EC 4.2.3.5). Genes: aroC (BXY82_2179, A0A4R7Q0L4)
  5-O-(1-carboxyvinyl)-3-phosphoshikimate = chorismate + phosphate [RHEA:21020]

Pathway: chorismate biosynthesis (metabolic intermediate biosynthesis) in Gelidibacter sediminis.
